UMP biosynthesis via de novo pathway in Janthinobacterium agaricidamnosum NBRC 102515 = DSM 9628

Class: Pyrimidine metabolism. Proteins placed by automatic annotation (unreviewed entries).

Sub-pathway: (S)-dihydroorotate from bicarbonate
Step 1 of 3: carbamoyl-phosphate synthase (glutamine-hydrolyzing) (EC 6.3.5.5); glutaminase (EC 3.5.1.2). Genes: carA (GJA_3205, W0V877)
  hydrogencarbonate + L-glutamine + 2 ATP + H2O = carbamoyl phosphate + L-glutamate + 2 ADP + phosphate + 2 H(+) [RHEA:18633]
  L-glutamine + H2O = L-glutamate + NH4(+) [RHEA:15889]
Step 1 of 3: carbamoyl-phosphate synthase (glutamine-hydrolyzing) (EC 6.3.5.5); carbamoyl-phosphate synthase (ammonia) (EC 6.3.4.16). Genes: carB (GJA_3204, W0V4R7)
  hydrogencarbonate + L-glutamine + 2 ATP + H2O = carbamoyl phosphate + L-glutamate + 2 ADP + phosphate + 2 H(+) [RHEA:18633]
  hydrogencarbonate + NH4(+) + 2 ATP = carbamoyl phosphate + 2 ADP + phosphate + 2 H(+) [RHEA:18029]
Step 2 of 3: aspartate carbamoyltransferase (EC 2.1.3.2). Genes: pyrB (GJA_777, W0V0R7)
  carbamoyl phosphate + L-aspartate = N-carbamoyl-L-aspartate + phosphate + H(+) [RHEA:20013]
Step 3 of 3: dihydroorotase (EC 3.5.2.3). Genes: pyrC (GJA_290, W0UZC5)
  (S)-dihydroorotate + H2O = N-carbamoyl-L-aspartate + H(+) [RHEA:24296]

Sub-pathway: orotate from (S)-dihydroorotate (quinone route)
Step 1 of 1: dihydroorotate dehydrogenase (quinone) (EC 1.3.5.2). Genes: pyrD (GJA_1164, W0V387)
  (S)-dihydroorotate + a quinone = orotate + a quinol [RHEA:30187]

Sub-pathway: UMP from orotate
Step 1 of 2: orotate phosphoribosyltransferase (EC 2.4.2.10). Genes: pyrE (GJA_4665, W0VD17)
  orotidine 5'-phosphate + diphosphate = orotate + 5-phospho-alpha-D-ribose 1-diphosphate [RHEA:10380]
Step 2 of 2: orotidine-5'-phosphate decarboxylase (EC 4.1.1.23). Genes: pyrF (GJA_4220, W0VB24)
  orotidine 5'-phosphate + H(+) = UMP + CO2 [RHEA:11596]
